# Enterococcus lactis IS_B39

Carbohydrate-active enzymes of this genome, by CAZy family (locus or protein name [GenBank protein]).
Taxonomy ID: 357441
Lineage: cellular organisms; Bacteria; Bacillati; Bacillota; Bacilli; Lactobacillales; Enterococcaceae; Enterococcus
Glycoside Hydrolases (GH) in 48 proteins; GlycosylTransferases (GT) in 26 proteins; Polysaccharide Lyases (PL) in 2 proteins; Carbohydrate Esterases (CE) in 3 proteins; Auxiliary Activitys (AA) in 2 proteins; Carbohydrate-Binding Modules (CBM) in 12 proteins

GH1
  ACT6P1_06520 [YAF02228.1]
  ACT6P1_12775 (LacG) [YAF00869.1]
  ACT6P1_10645 [YAF00480.1]
  ACT6P1_01905 [YAF01367.1]
  ACT6P1_10510 [YAF00454.1]
  ACT6P1_10130 [YAF00383.1]
  ACT6P1_03425 [YAF01656.1]
GH2
  ACT6P1_04800 [YAF01904.1]
GH3
  ACT6P1_10635 [YAF00478.1]
GH4
  ACT6P1_10135 [YAF00384.1]
  ACT6P1_05190 [YAF01976.1]
GH13
  ACT6P1_11925 (TreC) [YAF00719.1]
  ACT6P1_00210 [YAF01057.1]
  ACT6P1_03640 [YAF01694.1]
GH18+CBM12
  ACT6P1_06720 [YAF02265.1]
GH18+CBM5
  ACT6P1_09715 [YAF00304.1]
  ACT6P1_11010 [YAF00551.1]
GH23
  ACT6P1_01800 [YAF01347.1]
  ACT6P1_07195 [YAE99838.1]
GH28
  ACT6P1_11385 [YAF00621.1]
  ACT6P1_13640 [YAF01003.1]
GH32
  ACT6P1_03325 [YAF01638.1]
GH35
  ACT6P1_05975 [YAF02126.1]
GH36
  ACT6P1_04805 [YAF02313.1]
GH38
  ACT6P1_11295 [YAF00606.1]
GH43
  ACT6P1_06255 [YAF02180.1]
GH43+CBM91
  ACT6P1_09120 [YAF00190.1]
  ACT6P1_11405 (fragment) [YAF00624.1]
GH51
  ACT6P1_06250 [YAF02179.1]
  ACT6P1_06225 (ArfA) [YAF02174.1]
GH65
  ACT6P1_11725 [YAF00680.1]
GH73
  ACT6P1_09180 [YAF00201.1]
  ACT6P1_01300 [YAF01258.1]
  ACT6P1_11885 [YAF00711.1]
GH73+CBM50
  ACT6P1_00705 [YAF01146.1]
GH73+CBM50+CBM50+CBM50+CBM50+CBM50+CBM50
  ACT6P1_11175 [YAF00582.1]
GH88
  ACT6P1_07010 [YAE99808.1]
  ACT6P1_05980 [YAF02127.1]
GH92
  ACT6P1_11280 [YAF00603.1]
GH105
  ACT6P1_03090 (BglB) [YAF01592.1]
  ACT6P1_11380 [YAF00620.1]
GH125
  ACT6P1_11290 [YAF00605.1]
GH154
  ACT6P1_05965 [YAF02124.1]
GH170
  ACT6P1_00775 [YAF01160.1]
  ACT6P1_10525 [YAF00457.1]
  ACT6P1_10740 [YAF00499.1]
GHnc
  ACT6P1_04325 [YAF01816.1]
GT2
  ACT6P1_13470 [YAF00978.1]
  ACT6P1_08325 [YAF00043.1]
  ACT6P1_03725 [YAF01709.1]
  ACT6P1_08335 [YAF00045.1]
  ACT6P1_08330 [YAF00044.1]
  ACT6P1_07135 [YAE99828.1]
  ACT6P1_08265 [YAF00031.1]
  ACT6P1_08855 [YAF00141.1]
  ACT6P1_08255 [YAF00029.1]
  ACT6P1_03275 [YAF01628.1]
GT2+GT2
  ACT6P1_08315 [YAF00041.1]
GT4
  ACT6P1_13460 (fragment) [YAF00976.1]
  ACT6P1_10935 [YAF00537.1]
  ACT6P1_13475 [YAF00979.1]
  ACT6P1_10930 [YAF00536.1]
GT8
  ACT6P1_04020 [YAF01765.1]
  ACT6P1_04015 [YAF01764.1]
GT28
  ACT6P1_07820 (MurG) [YAE99951.1]
GT51
  ACT6P1_10185 [YAF00394.1]
  ACT6P1_00660 [YAF01137.1]
  ACT6P1_11310 [YAF00609.1]
GT111
  ACT6P1_07155 [YAF02323.1]
GT119
  ACT6P1_01095 [YAF01218.1]
  ACT6P1_08880 [YAF00146.1]
  ACT6P1_03855 [YAF01733.1]
GTnc
  ACT6P1_08260 [YAF00030.1]
PL8
  ACT6P1_06040 [YAF02139.1]
PL9
  ACT6P1_08755 [YAF00121.1]
CE8
  ACT6P1_11395 (fragment) [YAF00622.1]
CE9
  ACT6P1_01365 (NagA) [YAF01268.1]
CE12
  ACT6P1_11330 [YAF00613.1]
AA10
  ACT6P1_11005 [YAF00550.1]
  ACT6P1_06710 [YAF02263.1]
CBM34+GH13
  ACT6P1_00065 [YAF01028.1]
CBM50
  ACT6P1_01700 [YAF01329.1]
  ACT6P1_08540 [YAF00082.1]
  ACT6P1_00960 [YAF01194.1]
  ACT6P1_01400 [YAF01272.1]